Triacylglycerol degradation in Astyanax mexicanus

Class: Glycerolipid metabolism. Proteins placed by automatic annotation (unreviewed entries).

Member: triacylglycerol lipase (EC 3.1.1.3); hormone-sensitive lipase (EC 3.1.1.79). Genes: ENSAMXG00000009583.2 (W5KQI5)
  a triacylglycerol + H2O = a diacylglycerol + a fatty acid + H(+) [RHEA:12044]
  1-(9Z-octadecenoyl)-glycerol + H2O = glycerol + (9Z)-octadecenoate + H(+) [RHEA:38487]
  1,2,3-tri-(9Z-octadecenoyl)-glycerol + H2O = di-(9Z)-octadecenoylglycerol + (9Z)-octadecenoate + H(+) [RHEA:38575]
  2-(9Z-octadecenoyl)-glycerol + H2O = glycerol + (9Z)-octadecenoate + H(+) [RHEA:38491]
  1,2-di-(9Z-octadecenoyl)-glycerol + (9Z)-octadecenoate + H(+) = 1,2,3-tri-(9Z-octadecenoyl)-glycerol + H2O [RHEA:38379]
  2-(5Z,8Z,11Z,14Z-eicosatetraenoyl)-glycerol + H2O = glycerol + (5Z,8Z,11Z,14Z)-eicosatetraenoate + H(+) [RHEA:26132]
  a monoacylglycerol + H2O = glycerol + a fatty acid + H(+) [RHEA:15245]
  all-trans-retinyl hexadecanoate + H2O = all-trans-retinol + hexadecanoate + H(+) [RHEA:13933]
  1-O-hexadecyl-2-acetyl-sn-glycerol + H2O = 1-O-hexadecyl-sn-glycerol + acetate + H(+) [RHEA:38563]
  a diacylglycerol + H2O = a monoacylglycerol + a fatty acid + H(+) [RHEA:32731]
  1,2-di-(9Z-octadecenoyl)-glycerol + H2O = (9Z-octadecenoyl)-glycerol + (9Z)-octadecenoate + H(+) [RHEA:38455]
  1,3-di-(9Z-octadecenoyl)-glycerol + H2O = 1-(9Z-octadecenoyl)-glycerol + (9Z)-octadecenoate + H(+) [RHEA:39939]
  1,2-di-(9Z-octadecenoyl)-sn-glycerol + H2O = (9Z-octadecenoyl)-glycerol + (9Z)-octadecenoate + H(+) [RHEA:39935]
  cholesteryl (9Z-octadecenoate) + H2O = cholesterol + (9Z)-octadecenoate + H(+) [RHEA:33875]
  2,3-di-(9Z)-octadecenoyl-sn-glycerol + H2O = 2-(9Z-octadecenoyl)-glycerol + (9Z)-octadecenoate + H(+) [RHEA:38383]
  1,2-di-(9Z-octadecenoyl)-glycerol + H2O = 2-(9Z-octadecenoyl)-glycerol + (9Z)-octadecenoate + H(+) [RHEA:38659]
